MapMan bin: Carbohydrate metabolism > nucleotide sugar biosynthesis > UDP-L-arabinose biosynthesis > UDP-L-arabinose mutase
Species: Brachypodium distachyon
Database: MapMan bin assignment (PLAZA 5.0)
Identifier: 3.13.7.3
Parent bin: Carbohydrate metabolism > nucleotide sugar biosynthesis > UDP-L-arabinose biosynthesis

Genes assigned to this bin (4):
- LOC100838265 (UDP-arabinopyranose mutase 1)
- LOC100828998 (UDP-arabinopyranose mutase 1)
- LOC100836426 (UDP-arabinopyranose mutase 3)
- Bradi5g24850
